A KEGG organism pathway
Organism: Fibrella aestuarina (Prokaryotes > Bacteria > Bacteroidota > Fibrella)
Derived from the reference map by orthology, which does not show that the pathway is active here.

Reaction sequence 1 (genes listed for only part of it):
(1) CO2 + D-Ribulose 1,5-bisphosphate => 3-Phospho-D-glycerate. Reaction R00024. No gene is listed for this step.
(2) 3-Phospho-D-glycerate => 3-Phospho-D-glyceroyl phosphate. ATP + 3-Phospho-D-glycerate <=> ADP + 3-Phospho-D-glyceroyl phosphate (R01512, EC 2.7.2.3). Catalysed by phosphoglycerate kinase: FAES_0601.
(3) 3-Phospho-D-glyceroyl phosphate => D-Glyceraldehyde 3-phosphate. D-Glyceraldehyde 3-phosphate + Orthophosphate + NAD+ <=> 3-Phospho-D-glyceroyl phosphate + NADH + H+ (R01061, EC 1.2.1.12). Catalysed by glyceraldehyde 3-phosphate dehydrogenase (phosphorylating): FAES_3167, FAES_3443.
(4) D-Glyceraldehyde 3-phosphate <=> Glycerone phosphate (R01015, EC 5.3.1.1). Catalysed by triosephosphate isomerase (TIM): FAES_1251.
(5) D-Glyceraldehyde 3-phosphate + Glycerone phosphate => D-Fructose 1,6-bisphosphate. D-Fructose 1,6-bisphosphate <=> Glycerone phosphate + D-Glyceraldehyde 3-phosphate (R01068, EC 4.1.2.13). Catalysed by fructose-bisphosphate aldolase, class II: FAES_3830.
(6) D-Fructose 1,6-bisphosphate => D-Fructose 6-phosphate. D-Fructose 1,6-bisphosphate + H2O <=> D-Fructose 6-phosphate + Orthophosphate (R00762, EC 3.1.3.11). Catalysed by fructose-1,6-bisphosphatase I: FAES_5256.
(7) D-Fructose 6-phosphate + D-Glyceraldehyde 3-phosphate <=> D-Erythrose 4-phosphate + D-Xylulose 5-phosphate (R01067, EC 2.2.1.1). Catalysed by transketolase: FAES_0346, FAES_5010, FAES_5013.
(8) D-Erythrose 4-phosphate + Glycerone phosphate => Sedoheptulose 1,7-bisphosphate. Sedoheptulose 1,7-bisphosphate <=> Glycerone phosphate + D-Erythrose 4-phosphate (R01829, EC 4.1.2.13). Catalysed by fructose-bisphosphate aldolase, class II: FAES_3830.
(9) From the product of step 7: D-Erythrose 4-phosphate + D-Fructose 6-phosphate => Sedoheptulose 7-phosphate + D-Glyceraldehyde 3-phosphate. Sedoheptulose 7-phosphate + D-Glyceraldehyde 3-phosphate <=> D-Erythrose 4-phosphate + D-Fructose 6-phosphate (R08575, EC 2.2.1.2). Catalysed by transaldolase: talA (FAES_0345), FAES_2938.
(10) From the product of step 8: Sedoheptulose 1,7-bisphosphate => Sedoheptulose 7-phosphate. Reaction R01845. No gene is listed for this step.
(11) Sedoheptulose 7-phosphate + D-Glyceraldehyde 3-phosphate <=> D-Ribose 5-phosphate + D-Xylulose 5-phosphate (R01641, EC 2.2.1.1). Catalysed by transketolase: FAES_0346, FAES_5010, FAES_5013.
(12) D-Ribose 5-phosphate <=> D-Ribulose 5-phosphate (R01056, EC 5.3.1.6). Catalysed by ribose 5-phosphate isomerase B: FAES_5140.
(13) From the product of step 11: D-Xylulose 5-phosphate => D-Ribulose 5-phosphate. D-Ribulose 5-phosphate <=> D-Xylulose 5-phosphate (R01529, EC 5.1.3.1). Catalysed by ribulose-phosphate 3-epimerase: rpe (FAES_3179).
(14) D-Ribulose 5-phosphate => D-Ribulose 1,5-bisphosphate. Reaction R01523. No gene is listed for this step.

Further reactions:
  Oxaloacetate => (S)-Malate. (S)-Malate + NAD+ <=> Oxaloacetate + NADH + H+ (R00342, EC 1.1.1.37). Catalysed by malate dehydrogenase: FAES_4618.
  Oxaloacetate => Phosphoenolpyruvate. ATP + Oxaloacetate <=> ADP + Phosphoenolpyruvate + CO2 (R00341, EC 4.1.1.49). Catalysed by phosphoenolpyruvate carboxykinase (ATP): pckA (FAES_5257).
  (S)-Malate <=> Pyruvate + CO2. (S)-Malate + NADP+ <=> Pyruvate + CO2 + NADPH + H+ (R00216, EC 1.1.1.40). Catalysed by malate dehydrogenase (oxaloacetate-decarboxylating)(NADP+): FAES_2931.

This pathway is Carbon fixation in photosynthetic organisms - Fibrella aestuarina.
KEGG pathway fae00710
Class: Metabolism > Energy metabolism
